One subsystem of AGORA2 Corynebacterium ureicelerivorans DSM 45051, a genome-scale metabolic model of Corynebacterium ureicelerivorans DSM 45051, version 2.01: 18 reactions and 5 genes.

- L-alanyl-L-aspartate + H2O <=> L-alanine + L-aspartate in the cytosol. Hydrolysis of L-alanyl-L-aspartate (EC 3.4.11.23), encoded by (g.244935.CDS.973 or g.244935.CDS.1174) or g.244935.CDS.1927 or g.244935.CDS.1733 or g.244935.CDS.1308.
- L-alanyl-L-glutamine + H2O <=> L-alanine + L-glutamine in the cytosol. Hydrolysis of L-alanyl-L-glutamine (EC 3.4.11.23), encoded by (g.244935.CDS.1174 or g.244935.CDS.973) or g.244935.CDS.1927 or g.244935.CDS.1733 or g.244935.CDS.1308.
- L-alanyl-L-glutamate + H2O <=> L-alanine + L-glutamate in the cytosol. Hydrolysis of L-alanyl-L-glutamate (EC 3.4.11.23), encoded by (g.244935.CDS.1174 or g.244935.CDS.973) or g.244935.CDS.1927 or g.244935.CDS.1733 or g.244935.CDS.1308.
- L-alanylglycine + H2O <=> L-alanine + Glycine in the cytosol. Hydrolysis of L-alanylglycine (EC 3.4.11.23), encoded by (g.244935.CDS.1174 or g.244935.CDS.973) or g.244935.CDS.1927 or g.244935.CDS.1733 or g.244935.CDS.1308.
- L-alanyl-L-histidine + H2O <=> L-alanine + L-histidine in the cytosol. Hydrolysis of L-alanyl-L-histidine (EC 3.4.11.23), encoded by (g.244935.CDS.1174 or g.244935.CDS.973) or g.244935.CDS.1927 or g.244935.CDS.1733 or g.244935.CDS.1308.
- L-alanyl-L-leucine + H2O <=> L-alanine + L-leucine in the cytosol. Hydrolysis of L-alanyl-L-leucine (EC 3.4.11.23), encoded by (g.244935.CDS.973 or g.244935.CDS.1174) or g.244935.CDS.1927 or g.244935.CDS.1733 or g.244935.CDS.1308.
- L-alanyl-L-threonine + H2O <=> L-alanine + L-threonine in the cytosol. Hydrolysis of L-alanyl-L-threonine (EC 3.4.11.23), encoded by (g.244935.CDS.1174 or g.244935.CDS.973) or g.244935.CDS.1927 or g.244935.CDS.1733 or g.244935.CDS.1308.
- H2O + L-methionyl-L-alanine <=> L-alanine + L-methionine in the cytosol. Hydrolysis of L-methionyl-L-alanine (EC 3.4.11.23), encoded by (g.244935.CDS.1174 or g.244935.CDS.973) or g.244935.CDS.1927 or g.244935.CDS.1733 or g.244935.CDS.1308.
- Glycyl-L-methionine + H2O <=> Glycine + L-methionine in the cytosol. Hydrolysis of Glycyl-L-methionine (EC 3.4.11.23), encoded by (g.244935.CDS.973 or g.244935.CDS.1174) or g.244935.CDS.1927 or g.244935.CDS.1733 or g.244935.CDS.1308.
- Glycyl-L-asparagine + H2O <=> L-asparagine + Glycine in the cytosol. Hydrolysis of Glycyl-L-asparagine (EC 3.4.11.23), encoded by (g.244935.CDS.1174 or g.244935.CDS.973) or g.244935.CDS.1927 or g.244935.CDS.1733 or g.244935.CDS.1308.
- Glycyl-L-aspartate + H2O <=> L-aspartate + Glycine in the cytosol. Hydrolysis of Glycyl-L-aspartate (EC 3.4.11.23), encoded by (g.244935.CDS.973 or g.244935.CDS.1174) or g.244935.CDS.1927 or g.244935.CDS.1733 or g.244935.CDS.1308.
- Glycyl-L-glutamine + H2O <=> L-glutamine + Glycine in the cytosol. Hydrolysis of Glycyl-L-glutamine (EC 3.4.11.23), encoded by (g.244935.CDS.973 or g.244935.CDS.1174) or g.244935.CDS.1927 or g.244935.CDS.1733 or g.244935.CDS.1308.
- Glycyl-L-glutamate + H2O <=> L-glutamate + Glycine in the cytosol. Hydrolysis of Glycyl-L-glutamate (EC 3.4.11.23), encoded by (g.244935.CDS.1174 or g.244935.CDS.973) or g.244935.CDS.1927 or g.244935.CDS.1733 or g.244935.CDS.1308.
- Glycylleucine + H2O <=> Glycine + L-leucine in the cytosol. Hydrolysis of Glycylleucine (EC 3.4.11.2), encoded by (g.244935.CDS.973 or g.244935.CDS.1174) or g.244935.CDS.1927 or g.244935.CDS.1733 or g.244935.CDS.1308.
- Glycylphenylalanine + H2O <=> Glycine + L-phenylalanine in the cytosol. Hydrolysis of Glycylphenylalanine (EC 3.4.11.2), encoded by (g.244935.CDS.973 or g.244935.CDS.1174) or g.244935.CDS.1927 or g.244935.CDS.1733 or g.244935.CDS.1308.
- Glycylproline + H2O <=> Glycine + L-proline in the cytosol. Hydrolysis of Prolylglycine (EC 3.4.13.18), encoded by (g.244935.CDS.973 or g.244935.CDS.1174) or g.244935.CDS.1927 or g.244935.CDS.1733 or g.244935.CDS.1308.
- Glycyl-L-tyrosine + H2O <=> Glycine + L-tyrosine in the cytosol. Hydrolysis of Glycyl-L-tyrosine (EC 3.4.11.23), encoded by (g.244935.CDS.1174 or g.244935.CDS.973) or g.244935.CDS.1927 or g.244935.CDS.1733 or g.244935.CDS.1308.
- Gly-Cys + H2O => L-cysteine + Glycine in the cytosol. Gly-Cys aminopeptidase, encoded by (g.244935.CDS.973 or g.244935.CDS.1174) or g.244935.CDS.1927 or g.244935.CDS.1733 or g.244935.CDS.1308.

Genes: g.244935.CDS.973, g.244935.CDS.1174, g.244935.CDS.1927, g.244935.CDS.1733, g.244935.CDS.1308

Subsystem: Peptide metabolism